EMBL GEMs Nocardia brasiliensis ATCC 700358 HUJEG 1: 1 2 Propanediol Catabolism
Organism: Nocardia brasiliensis ATCC 700358 HUJEG 1
3 reactions and 2 genes.
The model file names no subsystems; reactions are grouped by the subsystem or pathway that their identifiers have in BiGG, VMH, KEGG or MetaCyc, so a group may be only a fragment of its pathway.

reaction | equation | compartment | EC | gene rule | PMID
12PPDRDH: R Propane 1 2 diol dehydratase | (R)-Propane-1,2-diol → H2O + Propanal | cytosol | - | - | -
ALCD3ir: Alcohol dehydrogenase Propanal | H+ + NADH + Propanal ⇌ NAD+ + 1-Propanol | cytosol | 1.1.1.202 | WP_014985090.1 | -
MMSAD2: Methylmalonate-semialdehyde dehydrogenase (propanol) | CoA + NAD+ + Propanal ⇌ H+ + NADH + Propanoyl-CoA | cytosol | 1.2.1.87 | WP_014982037.1 | -